Threonine and Lysine Metabolism in Chryseobacterium formosense LMG 24722
Subsystem of EMBL GEMs Chryseobacterium formosense LMG 24722, a genome-scale metabolic model of Chryseobacterium formosense LMG 24722. It holds 13 reactions and 12 genes.
The model file names no subsystems; reactions are grouped by the subsystem or pathway that their identifiers have in BiGG, VMH, KEGG or MetaCyc, so a group may be only a fragment of its pathway.

- L-Aspartate + ATP <=> 4-Phospho-L-aspartate + ADP in the cytosol. Aspartate kinase (EC 2.7.2.4), encoded by WP_034673058.1 or WP_034674204.1.
- L-Aspartate 4-semialdehyde + NADP+ + Phosphate <=> 4-Phospho-L-aspartate + H+ + NADPH in the cytosol. Aspartate-semialdehyde dehydrogenase (EC 1.2.1.11), encoded by WP_034677888.1.
- L-Allo-threonine + NADP+ <=> L-2-Amino-3-oxobutanoate + H+ + NADPH in the cytosol. L-allo-threonine dehydrogenase (EC 1.1.1.381), encoded by WP_034672908.1.
- L-Homoserine + NADP+ <=> L-Aspartate 4-semialdehyde + H+ + NADPH in the cytosol. Homoserine dehydrogenase (NADPH) (EC 1.1.1.3), encoded by WP_034673058.1.
- L-Aspartate 4-semialdehyde + Pyruvate => 2,3-Dihydrodipicolinate + H+ + 2 H2O in the cytosol. Dihydrodipicolinate synthase, encoded by WP_034674002.1.
- 2,3-Dihydrodipicolinate + H+ + NADPH => NADP+ + 2,3,4,5-Tetrahydrodipicolinate in the cytosol. Dihydrodipicolinate reductase (NADPH) (EC 1.3.1.26), encoded by WP_034673406.1 or WP_034676077.1.
- H2O + Succinyl-CoA + 2,3,4,5-Tetrahydrodipicolinate => CoA + N-Succinyl-2-L-amino-6-oxoheptanedioate in the cytosol. Tetrahydrodipicolinate succinylase (EC 2.3.1.117), encoded by WP_034676329.1.
- 2-Oxoglutarate + N-Succinyl-LL-2,6-diaminoheptanedioate <=> L-Glutamate + N-Succinyl-2-L-amino-6-oxoheptanedioate in the cytosol. Succinyldiaminopimelate transaminase (EC 2.6.1.17), no gene assigned.
- ATP + L-Homoserine => ADP + H+ + O-Phospho-L-homoserine in the cytosol. Homoserine kinase (EC 2.7.1.39), encoded by WP_034673057.1.
- H2O + O-Phospho-L-homoserine => Phosphate + L-Threonine in the cytosol. Threonine synthase (EC 4.2.3.1), encoded by WP_034673055.1.
- H2O + N-Succinyl-LL-2,6-diaminoheptanedioate => LL-2,6-Diaminoheptanedioate + Succinate in the cytosol. Succinyl-diaminopimelate desuccinylase (EC 3.5.1.18), no gene assigned.
- LL-2,6-Diaminoheptanedioate <=> Meso-2,6-Diaminoheptanedioate in the cytosol. Diaminopimelate epimerase (EC 5.1.1.7), encoded by WP_034676968.1.
- Meso-2,6-Diaminoheptanedioate + H+ => CO2 + L-Lysine in the cytosol. Diaminopimelate decarboxylase (EC 4.1.1.20), encoded by WP_034677615.1.

Genes: WP_034677888.1, WP_034673058.1, WP_034674204.1, WP_034672908.1, WP_034677615.1, WP_034676968.1, WP_034673406.1, WP_034676077.1, WP_034674002.1, WP_034673057.1, WP_034676329.1, WP_034673055.1